A KEGG organism pathway
Organism: Triplophysa rosa (Eukaryotes > Animals > Fishes > Cypriniformes)
Genes are placed on KEGG's reference pathway by orthology. The organism may not use every step.

Reaction sequence 1:
(1) [Protein]-L-serine => (Xyl)1 (Ser)1. UDP-D-xylose + [Protein]-L-serine <=> UDP + G00154 (R05925, EC 2.4.2.26). Catalysed by protein xylosyltransferase: xylt1 (130561819), xylt2 (130561978).
(2) (Xyl)1 (Ser)1 => (Gal)1 (Xyl)1 (Ser)1. UDP-D-galactose + G00154 <=> UDP + G00155 (R05926, EC 2.4.1.133). Catalysed by xylosylprotein 4-beta-galactosyltransferase: b4galt7 (130563762).
(3) (Gal)1 (Xyl)1 (Ser)1 => (Gal)2 (Xyl)1 (Ser)1. UDP-D-galactose + G00155 <=> UDP + G00156 (R05927, EC 2.4.1.134). Catalysed by galactosylxylosylprotein 3-beta-galactosyltransferase: b3galt6 (130571219).
(4) (Gal)2 (Xyl)1 (Ser)1 => (Gal)2 (GlcA)1 (Xyl)1 (Ser)1. UDP-D-glucuronate + G00156 <=> UDP + G00157 (R05928, EC 2.4.1.135). Catalysed by galactosylgalactosylxylosylprotein 3-beta-glucuronosyltransferase 3: b3gat3 (130552083).

Reaction sequence 2:
(1) (Gal)2 (GlcA)1 (Xyl)1 (Ser)1 => (Gal)2 (GalNAc)1 (GlcA)1 (Xyl)1 (Ser)1. UDP-N-acetyl-D-galactosamine + G00157 <=> UDP + G00158 (R05929, EC 2.4.1.174). Catalysed by chondroitin sulfate N-acetylgalactosaminyltransferase 1/2: csgalnact1a (130546355), csgalnact2 (130559354), csgalnact1b (130567628).
(2) (Gal)2 (GalNAc)1 (GlcA)1 (Xyl)1 (Ser)1 => (Gal)2 (GalNAc)1 (GlcA)2 (Xyl)1 (Ser)1. UDP-D-glucuronate + G00158 <=> UDP + G00159 (R05931, EC 2.4.1.226). Catalysed by chondroitin polymerizing factor: chpfa (130556032), chpfb (130556437); chondroitin polymerizing factor 2: chpf2 (130561522); chondroitin sulfate synthase: chsy3 (130545703), chsy1 (130552166).
(3) (Gal)2 (GalNAc)1 (GlcA)2 (Xyl)1 (Ser)1 => (Gal)2 (GalNAc)2 (GlcA)2 (Xyl)1 (Ser)1. UDP-N-acetyl-D-galactosamine + G00159 <=> UDP + G00160 (R05932, EC 2.4.1.175). Catalysed by chondroitin polymerizing factor: chpfa, chpfb; chondroitin sulfate synthase: chsy3, chsy1.

Other genes on the map:
* chst11 (130547538): chondroitin 4-sulfotransferase 11 [K01017; EC 2.8.2.5]
* chst13 (130572021): chondroitin 4-sulfotransferase 11 [K01017; EC 2.8.2.5]
* chst3b (130549668): chondroitin 6-sulfotransferase 3 [K01020; EC 2.8.2.17]
* chst3a (130559648): chondroitin 6-sulfotransferase 3 [K01020; EC 2.8.2.17]
* 130559893: dermatan/chondrotin sulfate uronyl 2-O-sulfotransferase UST [K03193; EC 2.8.2.-]
* usta (130566241): dermatan/chondrotin sulfate uronyl 2-O-sulfotransferase UST [K03193; EC 2.8.2.-]
* 130552653: chondroitin 4-sulfotransferase 12 [K04742; EC 2.8.2.5]
* chst12a (130562183): chondroitin 4-sulfotransferase 12 [K04742; EC 2.8.2.5]
* chst7 (130557386): chondroitin 6-sulfotransferase 7 [K04743; EC 2.8.2.17]
* chst14 (130565832): dermatan 4-sulfotransferase 1 [K08105; EC 2.8.2.35]
* chst15a (130560817): N-acetylgalactosamine 4-sulfate 6-O-sulfotransferase [K08106; EC 2.8.2.33]

The pathway described above: Glycosaminoglycan biosynthesis - chondroitin sulfate / dermatan sulfate - Triplophysa rosa
KEGG pathway tros00532
Class: Metabolism > Glycan biosynthesis and metabolism

Modules complete in this genome:
* Glycosaminoglycan biosynthesis, linkage tetrasaccharide (M00057)
* Glycosaminoglycan biosynthesis, chondroitin sulfate backbone (M00058)
